Organism: Selaginella moellendorffii
Source: MapMan bin assignment (PLAZA 5.0)

Genes assigned to this bin (1):
- SMO334G0086

MapMan bin: Protein homeostasis > autophagy > nucleation complexes > complex-II component VPS38/UVRAG
Identifier: 19.3.2.6
Parent bin: Protein homeostasis > autophagy > nucleation complexes
